Organism: Porcisia hertigi. Proteins placed by automatic annotation (unreviewed entries).

Sub-pathway: (S)-3-hydroxy-3-methylglutaryl-CoA from 3-isovaleryl-CoA
Step 2 of 3: methylcrotonoyl-CoA carboxylase (EC 6.4.1.4). Genes: JKF63_07012 (A0A836IXH3)
  3-methylbut-2-enoyl-CoA + hydrogencarbonate + ATP = 3-methyl-(2E)-glutaconyl-CoA + ADP + phosphate + H(+) [RHEA:13589]

Pathway: L-leucine degradation (amino-acid degradation) in Porcisia hertigi.
